EMBL GEMs Sinomonas atrocyanea KCTC 3377: Glycolysis
Organism: Sinomonas atrocyanea KCTC 3377
3 reactions and 2 genes.
The model file names no subsystems; reactions are grouped by the subsystem or pathway that their identifiers have in BiGG, VMH, KEGG or MetaCyc, so a group may be only a fragment of its pathway.

1. Dehydrogluconokinase, EC 2.7.1.13
   ATP + 2 H+ + 2-Dehydro-D-gluconate => ADP + 6-Phospho-2-dehydro-D-gluconate  (cytosol)
   Genes: WP_066496766.1

2. Phosphogluconate 2 dehydrogenase, EC 1.1.1.43
   NADPH + 6-Phospho-2-dehydro-D-gluconate <=> 6-Phospho-D-gluconate + 2 H+ + NADP+  (cytosol)
   Genes: WP_066499936.1

3. GADktpp, EC 1.1.99.3
   FAD [cytosol] + D-Gluconate [periplasm] <=> FADH2 [cytosol] + 2-Dehydro-D-gluconate [periplasm]

Genes: WP_066496766.1, WP_066499936.1